One subsystem of KBase model GCF_000011205.1, a genome-scale metabolic model of Sulfurisphaera tokodaii str. 7: 15 reactions and 2 genes.
The model file names no subsystems; reactions are grouped by the subsystem or pathway that their identifiers have in BiGG, VMH, KEGG or MetaCyc, so a group may be only a fragment of its pathway.

reaction | equation | compartment | EC | gene rule | PMID
Glycerophosphodiester phosphodiesterase (Glycerophosphoglycerol) | H2O + Glycerophosphoglycerol ⇌ H+ + Glycerol-3-phosphate + Glycerol | cytosol | 3.1.4.46 | STK_RS03745 | -
Phosphatidylglycerol synthase (n-C16:0) | Glycerol-3-phosphate + CDP-1,2-dihexadecanoylglycerol ⇌ CMP + Phosphatidylglycerophosphate dihexadecanoyl | cytosol | 2.7.8.5 | pgsA | -
Phosphatidylglycerol synthase (n-C18:1) | Glycerol-3-phosphate + CDP-1,2-dioctadec-11-enoylglycerol ⇌ CMP + Phosphatidylglycerophosphate dioctadec-11-enoyl | cytosol | 2.7.8.5 | pgsA | -
Phosphatidylglycerol synthase (n-C18:0) | Glycerol-3-phosphate + CDP-1,2-dioctadecanoylglycerol ⇌ CMP + Phosphatidylglycerophosphate dioctadecanoyl | cytosol | 2.7.8.5 | pgsA | -
Phosphatidylglycerol synthase (n-C14:1) | Glycerol-3-phosphate + CDP-1,2-ditetradec-7-enoylglycerol ⇌ CMP + Phosphatidylglycerophosphate ditetradec-7-enoyl | cytosol | 2.7.8.5 | pgsA | -
sn-Glycero-3-phosphoethanolamine glycerophosphohydrolase | H2O + Glycerophosphoethanolamine ⇌ H+ + Glycerol-3-phosphate + Aminoethanol | cytosol | 3.1.4.2, 3.1.4.46 | STK_RS03745 | -
Phosphatidylglycerol synthase (n-C14:0) | Glycerol-3-phosphate + CDP-1,2-ditetradecanoylglycerol ⇌ CMP + Phosphatidylglycerophosphate ditetradecanoyl | cytosol | 2.7.8.5 | pgsA | -
Phosphatidylglycerol synthase (n-C12:0) | Glycerol-3-phosphate + CDP-1,2-didodecanoylglycerol ⇌ CMP + Phosphatidylglycerophosphate didodecanoyl | cytosol | 2.7.8.5 | pgsA | -
Phosphatidylglycerol synthase (n-C16:1) | Glycerol-3-phosphate + CDP-1,2-dihexadec-9-enoylglycerol ⇌ CMP + Phosphatidylglycerophosphate dihexadec-9-enoyl | cytosol | 2.7.8.5 | pgsA | -
sn-Glycero-3-phosphocholine glycerophosphohydrolase | H2O + Glycerophosphocholine → H+ + Glycerol-3-phosphate + Choline | cytosol | 3.1.4.2, 3.1.4.46 | STK_RS03745 | -
sn-Glycerol-3-phosphate:NAD+ 2-oxidoreductase | NADH + H+ + Glycerone-phosphate → NAD + Glycerol-3-phosphate | cytosol | 1.1.1.8, 1.1.1.94 | - | -
Lysophospholipase L1 (2-acylglycerophosphoglycerol, n-C18:0) (periplasm) | H+ + ocdca + Glycerophosphoglycerol → H2O + 1-Acyl-sn-glycero-3-phosphoglycerol octadecanoyl | cytosol | 3.1.1.5 | - | -
Phospholipase A2 (phosphatidylglycerol, n-C18:0) (periplasm) | H+ + ocdca + 1-Acyl-sn-glycero-3-phosphoglycerol octadecanoyl → H2O + Phosphatidylglycerol dioctadecanoyl | cytosol | 3.1.1.4 | - | -
Lysophospholipase L1 (2-acylglycerophosphoethanolamine, n-C18:1) (periplasm) | H+ + Glycerophosphoethanolamine + octadecenoate → H2O + L-2-Lysophosphatidylethanolamine | cytosol | 3.1.1.5 | - | -
Phospholipase A2 (phosphatidylethanolamine, n-C18:0) (periplasm) | 3 H+ + ocdca + L-2-Lysophosphatidylethanolamine → H2O + phosphatidylethanolamine dioctadecanoyl | cytosol | 3.1.1.4 | - | -

Subsystem: Glycerophospholipid metabolism